One subsystem of KBase model GCF_000230735.2, a genome-scale metabolic model of Natrinema pellirubrum DSM 15624: 4 reactions and 2 genes.
The model file names no subsystems; reactions are grouped by the subsystem or pathway that their identifiers have in BiGG, VMH, KEGG or MetaCyc, so a group may be only a fragment of its pathway.

1. cellobiose glucohydrolase, EC 3.2.1.21
   H2O + CELB -> 2 beta-D-Glucose  (cytosol)
   Genes: NATPE_RS19980

2. cellobiose glucohydrolase, EC 3.2.1.21, 3.2.1.74
   H2O + CELB -> 2 D-Glucose  (cytosol)
   Genes: NATPE_RS19980

3. alpha,alpha-Trehalose-6-phosphate phosphoglucohydrolase, EC 3.2.1.122, 3.2.1.93
   D-Glucose + D-glucose-6-phosphate -> H2O + Trehalose 6-phosphate  (cytosol)

4. Trehalose-6-phosphate phosphohydrolase, EC 3.1.3.12
   H2O + Trehalose 6-phosphate -> Phosphate + TRHL  (cytosol)
   Genes: otsB [NATPE_RS06050]

Subsystem: Starch and sucrose metabolism